A KEGG organism pathway
Organism: Monodelphis domestica (gray short-tailed opossum) (Eukaryotes > Animals > Mammals > Didelphimorphia)
Projected from a reference pathway through KEGG orthologs, so not all of it need apply to this organism.

## Genes
- NPC1 (100011777): NPC intracellular cholesterol transporter 1 [K12385]
- ASGR1 (100016684): asialoglycoprotein receptor 1 [K10063]
- CHRNA1 (100025856): cholinergic receptor nicotinic alpha 1 subunit [K04803]
- NCAM1 (100032207): neural cell adhesion molecule 1 [K06491]
- NCAM2 (100618341): neural cell adhesion molecule 2 [K06491]
- NGFR (100021774): nerve growth factor receptor [K02583]
- 100024870: tumor necrosis factor receptor superfamily member 16-like [K02583]
- 100015202: low affinity immunoglobulin gamma Fc region receptor II-like [K12560]
- FCGR2B (100619042): low affinity immunoglobulin gamma Fc region receptor II-b [K12560]
- 103094472: membrane cofactor protein-like [K04007]
- NECTIN4 (100032730): nectin cell adhesion molecule 4 [K06593]
- CD209 (100026844): CD209 molecule [K06563]
- 100026862: CD209 antigen-like protein [K06563]

The pathway described above: Virion - Ebolavirus, Lyssavirus and Morbillivirus - Monodelphis domestica (gray short-tailed opossum)
KEGG pathway mdo03265
Class: Genetic Information Processing > Information processing in viruses
